A KEGG organism pathway
Organism: Citrifermentans bremense (Prokaryotes > Bacteria > Thermodesulfobacteriota > Citrifermentans)
The steps and any description are KEGG's general ones. This genome's genes are matched to them by orthology.

Genes:
  ligA (GEOBRER4_27900): DNA ligase (NAD+) [K01972; EC 6.5.1.2]
  dnaE (GEOBRER4_11120): DNA polymerase III subunit alpha [K02337; EC 2.7.7.7]
  dnaN (GEOBRER4_00020): DNA polymerase III subunit beta [K02338; EC 2.7.7.7]
  holA (GEOBRER4_07590): DNA polymerase III subunit delta [K02340; EC 2.7.7.7]
  holB (GEOBRER4_10040): DNA polymerase III subunit delta' [K02341; EC 2.7.7.7]
  GEOBRER4_18450: DNA polymerase III subunit epsilon [K02342; EC 2.7.7.7]
  dnaX (GEOBRER4_02000): DNA polymerase III subunit gamma/tau [K02343; EC 2.7.7.7]
  ssb-2 (GEOBRER4_38610): single-strand DNA-binding protein [K03111]
  mutS (GEOBRER4_24240): DNA mismatch repair protein MutS [K03555]
  mutL (GEOBRER4_31600): DNA mismatch repair protein MutL [K03572]
  xseA (GEOBRER4_28700): exodeoxyribonuclease VII large subunit [K03601; EC 3.1.11.6]
  xseB (GEOBRER4_28690): exodeoxyribonuclease VII small subunit [K03602; EC 3.1.11.6]
  GEOBRER4_35830: hypothetical protein [K03657; EC 5.6.2.4]
  mutS2 (GEOBRER4_14240): DNA mismatch repair protein MutS2 [K07456]
  recJ (GEOBRER4_22770): single-stranded-DNA-specific exonuclease [K07462; EC 3.1.-.-]

Name of this pathway: Mismatch repair - Citrifermentans bremense
KEGG pathway gbn03430
Class: Genetic Information Processing > Replication and repair

DNA mismatch repair (MMR) is a highly conserved biological pathway that plays a key role in maintaining genomic stability. MMR corrects DNA mismatches generated during DNA replication, thereby preventing mutations from becoming permanent in dividing cells. MMR also suppresses homologous recombination and was recently shown to play a role in DNA damage signaling. Defects in MMR are associated with genome-wide instability, predisposition to certain types of cancer including HNPCC, resistance to certain chemotherapeutic agents, and abnormalities in meiosis and sterility in mammalian systems. The Escherichia coli MMR pathway has been extensively studied and is well characterized. In E. coli, the mismatch-activated MutS-MutL-ATP complex licenses MutH to incise the nearest unmethylated GATC sequence. UvrD and an exonuclease generate a gap. This gap is filled by pol III and DNA ligase. The GATC sites are then methylated by Dam. Several human MMR proteins have been identified based on their homology to E. coli MMR proteins. These include human homologs of MutS and MutL. Although E. coli MutS and MutL proteins are homodimers, human MutS and MutL homologs are heterodimers. The role of hemimethylated dGATC sites as a signal for strand discrimination is not conserved from E. coli to human. Human MMR is presumed to be nick-directed in vivo, and is thought to discriminate daughter and template strands using a strand-specific nick.
